A KEGG organism pathway
Organism: Mycobacteroides stephanolepidis (Prokaryotes > Bacteria > Actinomycetota > Mycobacteroides)
Genes are placed on KEGG's reference pathway by orthology. The organism may not use every step.

Reaction sequence 1
(1) L-Ornithine <=> L-Glutamate 5-semialdehyde. L-Ornithine + 2-Oxoglutarate <=> L-Glutamate 5-semialdehyde + L-Glutamate (R00667, EC 2.6.1.13). Catalysed by ornithine--oxo-acid transaminase: MSTE_03991.
(2) L-Glutamate 5-semialdehyde <=> (S)-1-Pyrroline-5-carboxylate. L-Glutamate 5-semialdehyde <=> (S)-1-Pyrroline-5-carboxylate + H2O (R03314). Non-enzymatic.
(3) (S)-1-Pyrroline-5-carboxylate <=> L-Proline. L-Proline + NAD+ <=> (S)-1-Pyrroline-5-carboxylate + NADH + H+ (R01248, EC 1.5.1.2). Catalysed by pyrroline-5-carboxylate reductase: proC (MSTE_04172). Alternatively: L-Proline + NADP+ <=> (S)-1-Pyrroline-5-carboxylate + NADPH + H+ (R01251, EC 1.5.1.2). Catalysed by pyrroline-5-carboxylate reductase: proC.
(4) L-Proline => (S)-1-Pyrroline-5-carboxylate. L-Proline + Quinone <=> (S)-1-Pyrroline-5-carboxylate + Hydroquinone (R01253, EC 1.5.5.2). Catalysed by proline dehydrogenase: MSTE_01299.

Reaction sequence 2
(1) L-Glutamate => L-Glutamyl 5-phosphate. ATP + L-Glutamate <=> ADP + L-Glutamyl 5-phosphate (R00239, EC 2.7.2.11). Catalysed by glutamate 5-kinase: proB (MSTE_01612).
(2) L-Glutamyl 5-phosphate => L-Glutamate 5-semialdehyde. L-Glutamate 5-semialdehyde + Orthophosphate + NADP+ <=> L-Glutamyl 5-phosphate + NADPH + H+ (R03313, EC 1.2.1.41). Catalysed by glutamate-5-semialdehyde dehydrogenase: proA (MSTE_01618).
(3) L-Glutamate 5-semialdehyde <=> (S)-1-Pyrroline-5-carboxylate. L-Glutamate 5-semialdehyde <=> (S)-1-Pyrroline-5-carboxylate + H2O (R03314). Non-enzymatic.
(4) (S)-1-Pyrroline-5-carboxylate <=> L-Proline. Reaction R01251 (proC), as in step 3 of reaction sequence 1.

Reaction sequence 3 (genes listed for only part of it)
(1) Putrescine => N-Acetylputrescine. Reaction R01156. No gene is listed for this step.
(2) N-Acetylputrescine => N4-Acetylaminobutanal. N-Acetylputrescine + H2O + Oxygen <=> N4-Acetylaminobutanal + Ammonia + Hydrogen peroxide (R04025, EC 1.4.3.4). Catalysed by monoamine oxidase: MSTE_00300, MSTE_02475, MSTE_03859.
(3) N4-Acetylaminobutanal => 4-Acetamidobutanoate. N4-Acetylaminobutanal + NAD+ + H2O <=> 4-Acetamidobutanoate + NADH + H+ (R05050, EC 1.2.1.3). Catalysed by aldehyde dehydrogenase (NAD+): MSTE_01184, MSTE_04657, MSTE_04777.
(4) 4-Acetamidobutanoate => 4-Aminobutanoate. Reaction R01987. No gene is listed for this step.

Further reactions
  gamma-L-Glutamylputrescine => gamma-Glutamyl-gamma-aminobutyraldehyde. gamma-L-Glutamylputrescine + H2O + Oxygen <=> gamma-Glutamyl-gamma-aminobutyraldehyde + Ammonia + Hydrogen peroxide (R07415, EC 1.4.3.-). Catalysed by gamma-glutamylputrescine oxidase: MSTE_02496.
  L-Glutamate 5-semialdehyde => L-Glutamate. L-Glutamate 5-semialdehyde + NADP+ + H2O <=> L-Glutamate + NADPH + H+ (R13148, EC 1.2.1.88). Catalysed by 1-pyrroline-5-carboxylate dehydrogenase: MSTE_01298.
  L-Arginine => L-Ornithine. L-Arginine + 2 H2O <=> L-Ornithine + CO2 + 2 Ammonia (R13308, EC 3.5.3.27). Catalysed by arginine dihydrolase: MSTE_03990.
  4-Guanidinobutanamide => 4-Guanidinobutanoate. 4-Guanidinobutanamide + H2O <=> 4-Guanidinobutanoate + Ammonia (R03180, EC 3.5.1.4). Catalysed by amidase: MSTE_00681, amiB2 (MSTE_01372), MSTE_01674, MSTE_02121.
  4-Guanidinobutanoate <=> 4-Aminobutanoate. 4-Guanidinobutanoate + H2O <=> 4-Aminobutanoate + Urea (R01990, EC 3.5.3.7). Catalysed by guanidinobutyrase: speB_1 (MSTE_04384).
  Agmatine => N-Carbamoylputrescine. Agmatine + H2O <=> N-Carbamoylputrescine + Ammonia (R01416, EC 3.5.3.12). Catalysed by agmatine deiminase: MSTE_00546, MSTE_02450.
  N-Carbamoylputrescine => Putrescine. N-Carbamoylputrescine + H2O <=> Putrescine + CO2 + Ammonia (R01152, EC 3.5.1.53). Catalysed by N-carbamoylputrescine amidase: MSTE_02451.
  4-Aminobutyraldehyde => 4-Aminobutanoate. 4-Aminobutyraldehyde + NADP+ + H2O <=> 4-Aminobutanoate + NADPH + H+ (R01986, EC 1.2.1.3). Catalysed by aldehyde dehydrogenase (NAD+): MSTE_01184, MSTE_04657, MSTE_04777.
  4-Aminobutyraldehyde => 4-Aminobutanoate. 4-Aminobutyraldehyde + NAD+ + H2O <=> 4-Aminobutanoate + NADH + H+ (R02549, EC 1.2.1.3). Catalysed by aldehyde dehydrogenase (NAD+): MSTE_01184, MSTE_04657, MSTE_04777.
  Putrescine => 4-Aminobutyraldehyde. Putrescine + 2-Oxoglutarate <=> 4-Aminobutyraldehyde + L-Glutamate (R01155, EC 2.6.1.82). Catalysed by putrescine aminotransferase: MSTE_02492.
  L-Glutamate 5-semialdehyde => L-Glutamate. L-Glutamate 5-semialdehyde + NAD+ + H2O <=> L-Glutamate + NADH + H+ (R00245, EC 1.2.1.88). Catalysed by 1-pyrroline-5-carboxylate dehydrogenase: MSTE_01298.
  (S)-1-Pyrroline-5-carboxylate => L-Glutamate. (S)-1-Pyrroline-5-carboxylate + NAD+ + 2 H2O <=> L-Glutamate + NADH + H+ (R00707, EC 1.2.1.88). Catalysed by 1-pyrroline-5-carboxylate dehydrogenase: MSTE_01298.
  L-1-Pyrroline-3-hydroxy-5-carboxylate => Hydroxyproline. Hydroxyproline + NAD+ <=> L-1-Pyrroline-3-hydroxy-5-carboxylate + NADH + H+ (R03291, EC 1.5.1.2). Catalysed by pyrroline-5-carboxylate reductase: proC.
  L-1-Pyrroline-3-hydroxy-5-carboxylate => Hydroxyproline. Hydroxyproline + NADP+ <=> L-1-Pyrroline-3-hydroxy-5-carboxylate + NADPH + H+ (R03293, EC 1.5.1.2). Catalysed by pyrroline-5-carboxylate reductase: proC.
  L-4-Hydroxyglutamate semialdehyde => L-erythro-4-Hydroxyglutamate. L-erythro-4-Hydroxyglutamate + NADH + H+ <=> L-4-Hydroxyglutamate semialdehyde + NAD+ + H2O (R05051, EC 1.2.1.88). Catalysed by 1-pyrroline-5-carboxylate dehydrogenase: MSTE_01298.
  L-1-Pyrroline-3-hydroxy-5-carboxylate => L-erythro-4-Hydroxyglutamate. L-1-Pyrroline-3-hydroxy-5-carboxylate + NAD+ + 2 H2O <=> L-erythro-4-Hydroxyglutamate + NADH + H+ (R04444, EC 1.2.1.88). Catalysed by 1-pyrroline-5-carboxylate dehydrogenase: MSTE_01298.
  L-1-Pyrroline-3-hydroxy-5-carboxylate => L-erythro-4-Hydroxyglutamate. L-1-Pyrroline-3-hydroxy-5-carboxylate + NADP+ + 2 H2O <=> L-erythro-4-Hydroxyglutamate + NADPH + H+ (R04445, EC 1.2.1.88). Catalysed by 1-pyrroline-5-carboxylate dehydrogenase: MSTE_01298.

Name of this pathway: Arginine and proline metabolism - Mycobacteroides stephanolepidis
KEGG pathway mste00330
Class: Metabolism > Amino acid metabolism

Modules complete in this genome
  Proline biosynthesis, glutamate => proline (M00015)
  Proline degradation, proline => glutamate (M00970)
  Proline metabolism (M00972)
